One subsystem of EMBL GEMs Clostridium carboxidivorans P7, a genome-scale metabolic model of Clostridium carboxidivorans P7: 3 reactions and 2 genes.
The model file names no subsystems; reactions are grouped by the subsystem or pathway that their identifiers have in BiGG, VMH, KEGG or MetaCyc, so a group may be only a fragment of its pathway.

1. Glycerate kinase, EC 2.7.1.31
   ATP + (R)-Glycerate => 3-Phospho-D-glycerate + ADP + H+  (cytosol)
   Genes: WP_007061387.1

2. Glycolate dehydrogenase (NAD), EC 1.1.1.79
   Glyoxylate + H+ + Nicotinamide adenine dinucleotide - reduced => Glycolate + Nicotinamide adenine dinucleotide  (cytosol)
   Genes: WP_007059833.1

3. Glycolate dehydrogenase (NADP), EC 1.1.1.79
   Glyoxylate + H+ + Nicotinamide adenine dinucleotide phosphate - reduced => Glycolate + Nicotinamide adenine dinucleotide phosphate  (cytosol)
   Genes: WP_007059833.1

Subsystem: Glyoxylate Metabolism